Streptomycin biosynthesis in Anaeromyxobacter sp. Fw109-5
Subsystem of KBase model GCF_000017505.1, a genome-scale metabolic model of Anaeromyxobacter sp. Fw109-5. It holds 6 reactions and 5 genes.
The model file names no subsystems; reactions are grouped by the subsystem or pathway that their identifiers have in BiGG, VMH, KEGG or MetaCyc, so a group may be only a fragment of its pathway.

1. 1D-myo-Inositol 3-phosphate phosphohydrolase (rxn00883_c0), EC 3.1.3.25
   H2O + Inositol 3-phosphate -> Phosphate + L-Inositol  (cytosol)
   Genes: ANAE109_RS17720

2. ATP:D-glucose 6-phosphotransferase (rxn00216_c0), EC 2.7.1.1, 2.7.1.2
   ATP + D-Glucose <-> ADP + H+ + D-glucose-6-phosphate  (cytosol)
   Genes: ANAE109_RS00855

3. dTTP:alpha-D-glucose-1-phosphate thymidylyltransferase (rxn01675_c0), EC 2.7.7.24
   Glucose-1-phosphate + TTP -> PPi + dTDPglucose  (cytosol)

4. dTDPglucose 4,6-hydro-lyase (rxn01997_c0), EC 4.2.1.46
   dTDPglucose -> H2O + dTDP-4-oxo-6-deoxy-D-glucose  (cytosol)
   Genes: ANAE109_RS22790 and ANAE109_RS20190 and ANAE109_RS21540

5. dTDP-4-dehydro-6-deoxy-D-glucose 3,5-epimerase (rxn02000_c0), EC 5.1.3.13
   dTDP-4-oxo-6-deoxy-D-glucose -> dTDP-4-oxo-L-rhamnose  (cytosol)

6. dTDP-6-deoxy-L-mannose:NADP+ 4-oxidoreductase (rxn02003_c0), EC 1.1.1.133
   NADPH + H+ + dTDP-4-oxo-L-rhamnose -> NADP + dTDP-rhamnose  (cytosol)

Genes: ANAE109_RS22790, ANAE109_RS20190, ANAE109_RS21540, ANAE109_RS17720, ANAE109_RS00855